Organism: Brassica napus

Inferred computationally, by protein orthology, from the curated rice pathway; names of forms and residue numbers follow that pathway's proteins.

Steps, following the curated links (steps without a link are placed after those that make their inputs):

(1) aspartate kinase
Inputs: L-Asp + ATP
Outputs: L-aspartyl-4-phosphate + ADP
Takes place in: cytosol
Enzyme or catalyst: aspartate kinase, aspartate kinase activity (EC 2.7.2.4)
Where:
  L-Asp = L-aspartate(1-)
  L-aspartyl-4-phosphate = 4-phospho-L-aspartic acid
  aspartate kinase = any of Homologues of aspartokinase (LOC_OS03G63330.1), Homologues of bifunctional aspartokinase/homoserine dehydrogenase (LOC_OS08G25390.1)
  Homologues of aspartokinase (LOC_OS03G63330.1) = any of GSBRNA2T00031483001, GSBRNA2T00143393001, GSBRNA2T00129963001, GSBRNA2T00013032001, GSBRNA2T00140371001, GSBRNA2T00151923001, GSBRNA2T00135675001, GSBRNA2T00122769001
  Homologues of bifunctional aspartokinase/homoserine dehydrogenase (LOC_OS08G25390.1) = any of LOC111198129, LOC106366709, LOC106437630, LOC106365919
Followed by: step 2
Leads on, in another pathway, to: aspartate-semialdehyde dehydrogenase plastidic

(2) aspartate-semialdehyde dehydrogenase
Inputs: L-aspartyl-4-phosphate + NADPH + H+
Outputs: L-aspartate-semialdehyde + NADP+ + Pi
Takes place in: cytosol
Enzyme or catalyst: aspartate-semialdehyde dehydrogenase, aspartate-semialdehyde dehydrogenase (NADP+) activity (EC 1.2.1.11)
Where:
  L-aspartate-semialdehyde = L-aspartic 4-semialdehyde
  aspartate-semialdehyde dehydrogenase = any of Homologues of semialdehyde dehydrogenase (LOC_OS03G42110.1), Homologues of semialdehyde dehydrogenase (LOC_OS03G55280.1)
  Homologues of semialdehyde dehydrogenase (LOC_OS03G42110.1) = any of GSBRNA2T00033399001, LOC106358554, GSBRNA2T00081863001
  Homologues of semialdehyde dehydrogenase (LOC_OS03G55280.1) = any of LOC106362122, LOC106402271, LOC106382317, LOC106346612
Followed by: step 3
Leads on, in another pathway, to: homoserine dehydrogenase

(3) dihydrodipicolinate synthase
Inputs: L-aspartate-semialdehyde + PYR
Outputs: L-2,3-dihydrodipicolinate + 2 H2O
Takes place in: cytosol
Enzyme or catalyst: Homologues of dihydrodipicolinate synthase (LOC_OS04G48540.1), 4-hydroxy-tetrahydrodipicolinate synthase activity (EC 4.3.3.7)
Where:
  PYR = pyruvate
  L-2,3-dihydrodipicolinate = (S)-2,3-dihydrodipicolinic acid
  Homologues of dihydrodipicolinate synthase (LOC_OS04G48540.1) = any of LOC106445044, LOC106396899, GSBRNA2T00006773001, LOC106452154, LOC106405353, LOC111213954, LOC106392062, GSBRNA2T00116708001
Followed by: step 4
Leads on, in another pathway, to: dihydrodipicolinate reductase plastidic

(4) dihydrodipicolinate reductase
Inputs: L-2,3-dihydrodipicolinate + NAD(P)H + H+
Outputs: tetrahydrodipicolinate + NAD(P)+
Takes place in: cytosol
Enzyme or catalyst: dihydrodipicolinate reductase, 4-hydroxy-tetrahydrodipicolinate reductase activity (EC 1.17.1.8)
Where:
  NAD(P)H = any of NADH, NADPH
  tetrahydrodipicolinate = (S)-2,3,4,5-tetrahydrodipicolinate(2-)
  NAD(P)+ = any of NAD+, NADP+
  dihydrodipicolinate reductase = any of Homologues of dihydrodipicolinate reductase (LOC_OS03G02570.1), Homologues of semialdehyde dehydrogenase (LOC_OS03G42110.1), Homologues of dihydrodipicolinate reductase (LOC_OS02G24020.1), Homologues of uncharacterized protein ycf39 (LOC_OS08G44000.1), Homologues of glyceraldehyde-3-phosphate dehydrogenase (LOC_OS04G40950.1), Homologues of glyceraldehyde-3-phosphate dehydrogenase (LOC_OS06G45590.1), Homologues of glyceraldehyde-3-phosphate dehydrogenase (LOC_OS08G03290.1)
  Homologues of dihydrodipicolinate reductase (LOC_OS03G02570.1) = any of GSBRNA2T00066748001, LOC106416286
  Homologues of dihydrodipicolinate reductase (LOC_OS02G24020.1) = any of LOC106391812, LOC106438204, LOC106388057, GSBRNA2T00045154001
  Homologues of uncharacterized protein ycf39 (LOC_OS08G44000.1) = any of LOC106434635, LOC106421808
  Homologues of glyceraldehyde-3-phosphate dehydrogenase (LOC_OS04G40950.1) = any of GSBRNA2T00092896001, GSBRNA2T00015321001, GSBRNA2T00044567001, GSBRNA2T00096086001, GSBRNA2T00153727001, GSBRNA2T00111966001, GSBRNA2T00044509001, GSBRNA2T00090500001, GSBRNA2T00105484001, GSBRNA2T00075637001, GSBRNA2T00015275001, GSBRNA2T00035531001
  Homologues of glyceraldehyde-3-phosphate dehydrogenase (LOC_OS06G45590.1) = any of LOC106406867, LOC106429670, LOC106390166, GSBRNA2T00099206001, LOC106381508, LOC106346782
  Homologues of glyceraldehyde-3-phosphate dehydrogenase (LOC_OS08G03290.1) = any of GSBRNA2T00092896001, GSBRNA2T00015321001, GSBRNA2T00044567001, GSBRNA2T00044509001, GSBRNA2T00111966001, GSBRNA2T00153727001, GSBRNA2T00090500001, GSBRNA2T00105484001, GSBRNA2T00035531001, GSBRNA2T00075637001, GSBRNA2T00015275001, GSBRNA2T00096086001
Leads on, in another pathway, to: diaminopimelate aminotransferase plastidic

(5) diaminopimelate decarboxylase
Inputs: meso-diaminopimelate
Outputs: CO2 + L-Lys
Takes place in: cytosol
Enzyme or catalyst: Homologues of pyridoxal-dependent decarboxylase protein (LOC_OS02G24354.1), diaminopimelate decarboxylase activity (EC 4.1.1.20)
Where:
  meso-diaminopimelate = meso-2,6-diaminopimelic acid
  L-Lys = L-lysinium(1+)
  Homologues of pyridoxal-dependent decarboxylase protein (LOC_OS02G24354.1) = any of GSBRNA2T00129838001, GSBRNA2T00135761001, GSBRNA2T00023550001, LOC106430932, GSBRNA2T00104141001, LOC106358514

Participating genes (59): GSBRNA2T00006773001, GSBRNA2T00013032001, GSBRNA2T00015275001, GSBRNA2T00015321001, GSBRNA2T00023550001, GSBRNA2T00031483001, GSBRNA2T00033399001, GSBRNA2T00035531001, GSBRNA2T00044509001, GSBRNA2T00044567001, GSBRNA2T00045154001, GSBRNA2T00066748001, GSBRNA2T00075637001, GSBRNA2T00081863001, GSBRNA2T00090500001, GSBRNA2T00092896001, GSBRNA2T00096086001, GSBRNA2T00099206001, GSBRNA2T00104141001, GSBRNA2T00105484001, GSBRNA2T00111966001, GSBRNA2T00116708001, GSBRNA2T00122769001, GSBRNA2T00129838001, GSBRNA2T00129963001, GSBRNA2T00135675001, GSBRNA2T00135761001, GSBRNA2T00140371001, GSBRNA2T00143393001, GSBRNA2T00151923001, GSBRNA2T00153727001, LOC106346612, LOC106346782, LOC106358514, LOC106358554, LOC106362122, LOC106365919, LOC106366709, LOC106381508, LOC106382317, LOC106388057, LOC106390166, LOC106391812, LOC106392062, LOC106396899, LOC106402271, LOC106405353, LOC106406867, LOC106416286, LOC106421808, LOC106429670, LOC106430932, LOC106434635, LOC106437630, LOC106438204, LOC106445044, LOC106452154, LOC111198129, LOC111213954

These steps make up the pathway: Lysine biosynthesis II
Plant Reactome R-BNA-1119283; GO: obsolete L-lysine biosynthetic process via diaminopimelate and L-2-acetamido-6-oxoheptanedioate (GO:0033360)

Parent pathway: Amino acid biosynthesis